One subsystem of EMBL GEMs Hamadaea tsunoensis DSM 44101, a genome-scale metabolic model of Hamadaea tsunoensis DSM 44101: 24 reactions and 21 genes.
The model file names no subsystems; reactions are grouped by the subsystem or pathway that their identifiers have in BiGG, VMH, KEGG or MetaCyc, so a group may be only a fragment of its pathway.

1. D-alanine-D-alanine dipeptidase, EC 3.4.13.22
   D-Alanyl-D-alanine + H2O => 2 D-Alanine  (cytosol)
   Genes: WP_027344458.1 or WP_051367533.1

2. Murein D,D-endopeptidase (murein4px4p) (periplasm)
   H2O + Two disacharide linked murein units, tetrapeptide corsslinked tetrapeptide (A2pm->D-ala) (middle of chain) => Two linked disacharide tetrapeptide murein units (uncrosslinked, middle of chain)  (periplasm)
   Genes: WP_051366299.1

3. Murein lytic transglycosylase (murein4p4p) (periplasm)
   Two linked disacharide tetrapeptide murein units (uncrosslinked, middle of chain) => 2 N-Acetyl-D-glucosamine(anhydrous)N-Acetylmuramyl-tetrapeptide  (periplasm)

4. N-Acetyl-D-glucosamine(anhydrous)N-Acetylmuramyl-tetrapeptide amidase (periplasm)
   N-Acetyl-D-glucosamine(anhydrous)N-Acetylmuramyl-tetrapeptide + H2O => L-alanine-D-glutamate-meso-2,6-diaminoheptanedioate-D-alanine + N-Acetyl-D-glucosamine(anhydrous)N-Acetylmuramic acid  (periplasm)

5. Tetrapeptide (LalaDgluMdapDala) transport via ABC system (periplasm)
   ATP [cytosol] + H2O [cytosol] + L-alanine-D-glutamate-meso-2,6-diaminoheptanedioate-D-alanine [periplasm] => L-alanine-D-glutamate-meso-2,6-diaminoheptanedioate-D-alanine [cytosol] + ADP [cytosol] + H+ [cytosol] + Phosphate [cytosol]
   Genes: (WP_027341718.1 and WP_027342680.1 and WP_051366203.1 and WP_051367309.1 and WP_084557334.1) or (WP_027341718.1 and WP_027345199.1 and WP_051366203.1 and WP_051367309.1 and WP_084557334.1)

6. Tetrapeptide L,D-carboxypeptidase
   L-alanine-D-glutamate-meso-2,6-diaminoheptanedioate-D-alanine + H2O => L-alanine-D-glutamate-meso-2,6-diaminoheptanedioate + D-Alanine  (cytosol)
   Genes: WP_027340940.1 or WP_027343582.1

7. UDP-N-acetylmuramate:L-alanyl-gamma-D-glutamyl-meso-diaminopimelate ligase
   L-alanine-D-glutamate-meso-2,6-diaminoheptanedioate + ATP + UDP-N-acetylmuramate => ADP + H+ + Phosphate + UDP-N-acetylmuramoyl-L-alanyl-D-gamma-glutamyl-meso-2,6-diaminopimelate  (cytosol)

8. GlcNAc-anhMurNAc tetrapeptide transport in via proton symport (periplasm)
   N-Acetyl-D-glucosamine(anhydrous)N-Acetylmuramyl-tetrapeptide [periplasm] + H+ [periplasm] => N-Acetyl-D-glucosamine(anhydrous)N-Acetylmuramyl-tetrapeptide [cytosol] + H+ [cytosol]

9. N-Acetyl-D-glucosamine(anhydrous)N-Acetylmuramyl-tetrapeptide amidase
   N-Acetyl-D-glucosamine(anhydrous)N-Acetylmuramyl-tetrapeptide + H2O => L-alanine-D-glutamate-meso-2,6-diaminoheptanedioate-D-alanine + N-Acetyl-D-glucosamine(anhydrous)N-Acetylmuramic acid  (cytosol)
   Genes: WP_051366340.1

10. N-Acetyl-D-glucosamine(anhydrous)N-Acetylmuramyl beta -1,4-N-acetylglucosaminidase
   N-Acetyl-D-glucosamine(anhydrous)N-Acetylmuramic acid + H2O => N-Acetyl-D-glucosamine + 1,6-anhydrous-N-Acetylmuramate  (cytosol)
   Genes: WP_027342104.1 or WP_034590372.1

11. N-acetylglucosamine kinase, EC 2.7.1.59
   N-Acetyl-D-glucosamine + ATP => N-Acetyl-D-glucosamine 6-phosphate + ADP + H+  (cytosol)

12. 1,6-anhydrous-N-Acetylmuramate kinase
   1,6-anhydrous-N-Acetylmuramate + ATP + H2O => N-acetylmuramate 6-phosphate + ADP + H+  (cytosol)
   Genes: WP_051367038.1

13. N-Acetyl-D-glucosamine(anhydrous)N-Acetylmuramyl-tetrapeptide L,D-carboxypeptidase
   N-Acetyl-D-glucosamine(anhydrous)N-Acetylmuramyl-tetrapeptide + H2O => D-Alanine + N-Acetyl-D-glucosamine(anhydrous)N-Acetylmuramyl-tripeptide  (cytosol)
   Genes: WP_027340940.1 or WP_027343582.1

14. N-Acetyl-D-glucosamine(anhydrous)N-Acetylmuramyl-tripeptide amidase
   N-Acetyl-D-glucosamine(anhydrous)N-Acetylmuramyl-tripeptide + H2O => L-alanine-D-glutamate-meso-2,6-diaminoheptanedioate + N-Acetyl-D-glucosamine(anhydrous)N-Acetylmuramic acid  (cytosol)
   Genes: WP_051366340.1

15. N-Acetyl-D-glucosamine(anhydrous)N-Acetylmuramyl-tripeptide beta -1,4-N-acetylglucosaminidase
   N-Acetyl-D-glucosamine(anhydrous)N-Acetylmuramyl-tripeptide + H2O => N-Acetyl-D-glucosamine + 1,6-anhydrous-N-Acetylmuramyl-tripeptide  (cytosol)
   Genes: WP_027342104.1 or WP_034590372.1

16. Anhydrous-N-Acetylmuramyl-tripeptide amidase
   1,6-anhydrous-N-Acetylmuramyl-tripeptide + H2O => L-alanine-D-glutamate-meso-2,6-diaminoheptanedioate + 1,6-anhydrous-N-Acetylmuramate  (cytosol)
   Genes: WP_051366340.1

17. N-Acetyl-D-glucosamine(anhydrous)N-Acetylmuramyl-tetrapeptide beta -1,4-N-acetylglucosaminidase
   N-Acetyl-D-glucosamine(anhydrous)N-Acetylmuramyl-tetrapeptide + H2O => N-Acetyl-D-glucosamine + 1,6-anhydrous-N-Acetylmuramyl-tetrapeptide  (cytosol)
   Genes: WP_027342104.1 or WP_034590372.1

18. Anhydrous-N-Acetylmuramyl-tetrapeptide amidase
   1,6-anhydrous-N-Acetylmuramyl-tetrapeptide + H2O => L-alanine-D-glutamate-meso-2,6-diaminoheptanedioate-D-alanine + 1,6-anhydrous-N-Acetylmuramate  (cytosol)
   Genes: WP_051366340.1

19. Anhydrous-N-Acetylmuramyl-tetrapeptide L,D-carboxypeptidase
   1,6-anhydrous-N-Acetylmuramyl-tetrapeptide + H2O => D-Alanine + 1,6-anhydrous-N-Acetylmuramyl-tripeptide  (cytosol)
   Genes: WP_027340940.1 or WP_027343582.1

20. Murein D,D-endopeptidase (murein5px4p) (periplasm)
   H2O + Two disacharide linked murein units, pentapeptide crosslinked tetrapeptide (A2pm->D-ala) (middle of chain) => Two linked disacharide pentapeptide and tetrapeptide murein units (uncrosslinked, middle of chain)  (periplasm)
   Genes: WP_051366299.1

21. Murein L,D-endopeptidase (murein5px3p) (periplasm)
   H2O + Two disacharide linked murein units, pentapeptide corsslinked tripeptide (A2pm->A2pm) (middle of chain) => Two linked disacharide pentapeptide and tripeptide murein units (uncrosslinked, middle of chain)  (periplasm)
   Genes: WP_027342691.1 or WP_034590853.1 or WP_051366509.1 or WP_051367558.1 or WP_084556821.1

22. Murein lytic transglycosylase (murein4p3p) (periplasm)
   Two linked disacharide tetrapeptide and tripeptide murein units (uncrosslinked, middle of chain) => N-Acetyl-D-glucosamine(anhydrous)N-Acetylmuramyl-tripeptide + N-Acetyl-D-glucosamine(anhydrous)N-Acetylmuramyl-tetrapeptide  (periplasm)

23. N-Acetyl-D-glucosamine(anhydrous)N-Acetylmuramyl-tripeptide amidase (periplasm)
   N-Acetyl-D-glucosamine(anhydrous)N-Acetylmuramyl-tripeptide + H2O => L-alanine-D-glutamate-meso-2,6-diaminoheptanedioate + N-Acetyl-D-glucosamine(anhydrous)N-Acetylmuramic acid  (periplasm)

24. Tripeptide (LalaDgluMdap) transport via ABC system (periplasm)
   ATP [cytosol] + H2O [cytosol] + L-alanine-D-glutamate-meso-2,6-diaminoheptanedioate [periplasm] => L-alanine-D-glutamate-meso-2,6-diaminoheptanedioate [cytosol] + ADP [cytosol] + H+ [cytosol] + Phosphate [cytosol]
   Genes: (WP_027341718.1 and WP_027341721.1 and WP_027342680.1 and WP_051366203.1 and WP_051367309.1) or (WP_027341718.1 and WP_027341721.1 and WP_027345199.1 and WP_051366203.1 and WP_051367309.1)

Subsystem: Murein Recycling